# Lipoic acid metabolism - Streptomyces koelreuteriae
KEGG pathway skg00785
Organism: Streptomyces koelreuteriae (Prokaryotes > Bacteria > Actinomycetota > Streptomyces)
Derived from the reference map by orthology, which does not show that the pathway is active here.
Class: Metabolism > Metabolism of cofactors and vitamins

## Pyruvate oxidation, pyruvate => acetyl-CoA (module M00307, complete in this genome)
1. Pyruvate + Thiamin diphosphate => 2-(alpha-Hydroxyethyl)thiamine diphosphate. Pyruvate + Thiamin diphosphate <=> 2-(alpha-Hydroxyethyl)thiamine diphosphate + CO2 (R00014, EC 1.2.4.1). Catalysed by pyruvate dehydrogenase E1 component: aceE (KJK29_26765), aceE (KJK29_27930).
2. 2-(alpha-Hydroxyethyl)thiamine diphosphate + Enzyme N6-(lipoyl)lysine <=> [Dihydrolipoyllysine-residue acetyltransferase] S-acetyldihydrolipoyllysine + Thiamin diphosphate (R03270, EC 1.2.4.1). Catalysed by pyruvate dehydrogenase E1 component: aceE.
3. [Dihydrolipoyllysine-residue acetyltransferase] S-acetyldihydrolipoyllysine => Acetyl-CoA + Enzyme N6-(dihydrolipoyl)lysine. Acetyl-CoA + Enzyme N6-(dihydrolipoyl)lysine <=> CoA + [Dihydrolipoyllysine-residue acetyltransferase] S-acetyldihydrolipoyllysine (R02569, EC 2.3.1.12). Catalysed by pyruvate dehydrogenase E2 component (dihydrolipoyllysine-residue acetyltransferase): sucB (KJK29_27940).
Alternative to steps 1-3: Pyruvate => Acetyl-CoA. Pyruvate + CoA + NAD+ <=> Acetyl-CoA + CO2 + NADH + H+ (R00209, EC 1.2.1.104). Catalysed by pyruvate dehydrogenase E1 component: aceE; dihydrolipoyl dehydrogenase: lpdA (KJK29_27945); pyruvate dehydrogenase E2 component (dihydrolipoyllysine-residue acetyltransferase): sucB.
4. Enzyme N6-(dihydrolipoyl)lysine <=> Enzyme N6-(lipoyl)lysine. Enzyme N6-(dihydrolipoyl)lysine + NAD+ <=> Enzyme N6-(lipoyl)lysine + NADH + H+ (R07618, EC 1.8.1.4). Catalysed by dihydrolipoyl dehydrogenase: lpdA.

## Lipoic acid biosynthesis, plants and bacteria, octanoyl-ACP => dihydrolipoyl-E2/H (module M00881, complete in this genome)
1. Octanoyl-[acp] => [Lipoyl-carrier protein E2]-N6-octanoyl-L-lysine. Octanoyl-[acp] + Lipoyl-carrier protein E2 <=> [Lipoyl-carrier protein E2]-N6-octanoyl-L-lysine + Acyl-carrier protein (R12427, EC 2.3.1.181). Catalysed by lipoyl(octanoyl) transferase: lipB (KJK29_27880).
2. [Lipoyl-carrier protein E2]-N6-octanoyl-L-lysine => Enzyme N6-(dihydrolipoyl)lysine. [Lipoyl-carrier protein E2]-N6-octanoyl-L-lysine + [Fe-S] cluster scaffold protein carrying a [4Fe-4S]2+ cluster + 2 S-Adenosyl-L-methionine + 2 Reduced [2Fe-2S] ferredoxin + 8 H+ <=> Enzyme N6-(dihydrolipoyl)lysine + [Fe-S] cluster scaffold protein + 2 Hydrogen sulfide + 4 Fe2+ + 2 L-Methionine + 2 5'-Deoxyadenosine + 2 Oxidized [2Fe-2S] ferredoxin (R12423, EC 2.8.1.8). Catalysed by lipoyl synthase: lipA (KJK29_27875).
3. From the substrate of step 1: Octanoyl-[acp] => [Glycine cleavage system H]-N6-octanoyl-L-lysine. Octanoyl-[acp] + Glycine cleavage system H <=> [Glycine cleavage system H]-N6-octanoyl-L-lysine + Acyl-carrier protein (R12428, EC 2.3.1.181). Catalysed by lipoyl(octanoyl) transferase: lipB.
4. [Glycine cleavage system H]-N6-octanoyl-L-lysine => Dihydrolipoylprotein. [Glycine cleavage system H]-N6-octanoyl-L-lysine + [Fe-S] cluster scaffold protein carrying a [4Fe-4S]2+ cluster + 2 S-Adenosyl-L-methionine + 2 Reduced [2Fe-2S] ferredoxin + 8 H+ <=> Dihydrolipoylprotein + [Fe-S] cluster scaffold protein + 2 Hydrogen sulfide + 4 Fe2+ + 2 L-Methionine + 2 5'-Deoxyadenosine + 2 Oxidized [2Fe-2S] ferredoxin (R12424, EC 2.8.1.8). Catalysed by lipoyl synthase: lipA.

## Glycine cleavage system (module M00621, complete in this genome)
1. Glycine + Lipoylprotein <=> [Protein]-S8-aminomethyldihydrolipoyllysine + CO2 (R03425, EC 1.4.4.2). Catalysed by glycine cleavage system P protein (glycine dehydrogenase): gcvP (KJK29_32570).
2. [Protein]-S8-aminomethyldihydrolipoyllysine + Tetrahydrofolate <=> Dihydrolipoylprotein + 5,10-Methylenetetrahydrofolate + Ammonia (R04125, EC 2.1.2.10). Catalysed by glycine cleavage system T protein (aminomethyltransferase): gcvT (KJK29_10315).
3. Dihydrolipoylprotein <=> Lipoylprotein. Dihydrolipoylprotein + NAD+ <=> Lipoylprotein + NADH + H+ (R03815, EC 1.8.1.4). Catalysed by dihydrolipoyl dehydrogenase: lpdA.
4. From the substrate of step 2: Glycine + Tetrahydrofolate => Ammonia + 5,10-Methylenetetrahydrofolate. Glycine + Tetrahydrofolate + NAD+ <=> 5,10-Methylenetetrahydrofolate + Ammonia + CO2 + NADH + H+ (R01221, EC 1.4.1.27). Catalysed by glycine cleavage system P protein (glycine dehydrogenase): gcvP; dihydrolipoyl dehydrogenase: lpdA; glycine cleavage system T protein (aminomethyltransferase): gcvT; glycine cleavage system H protein: gcvH (KJK29_10320).

## Further reactions
Links Enzyme N6-(dihydrolipoyl)lysine + 2-Methylpropanoyl-CoA and [Dihydrolipoyllysine-residue (2-methylpropanoyl)transferase] S-(2-methylpropanoyl)dihydrolipoyllysine. 2-Methylpropanoyl-CoA + Enzyme N6-(dihydrolipoyl)lysine <=> CoA + [Dihydrolipoyllysine-residue (2-methylpropanoyl)transferase] S-(2-methylpropanoyl)dihydrolipoyllysine (R02662, EC 2.3.1.168). Catalysed by 2-oxoisovalerate dehydrogenase E2 component (dihydrolipoyl transacylase): KJK29_18320, KJK29_18390.
Links Enzyme N6-(dihydrolipoyl)lysine + (S)-2-Methylbutanoyl-CoA and [Dihydrolipoyllysine-residue (2-methylpropanoyl)transferase] S-(2-methylbutanoyl)dihydrolipoyllysine. (S)-2-Methylbutanoyl-CoA + Enzyme N6-(dihydrolipoyl)lysine <=> CoA + [Dihydrolipoyllysine-residue (2-methylpropanoyl)transferase] S-(2-methylbutanoyl)dihydrolipoyllysine (R03174, EC 2.3.1.168). Catalysed by 2-oxoisovalerate dehydrogenase E2 component (dihydrolipoyl transacylase): KJK29_18320, KJK29_18390.
Links Enzyme N6-(dihydrolipoyl)lysine + 3-Methylbutanoyl-CoA and [Dihydrolipoyllysine-residue (2-methylpropanoyl)transferase] S-(3-methylbutanoyl)dihydrolipoyllysine. 3-Methylbutanoyl-CoA + Enzyme N6-(dihydrolipoyl)lysine <=> CoA + [Dihydrolipoyllysine-residue (2-methylpropanoyl)transferase] S-(3-methylbutanoyl)dihydrolipoyllysine (R04097, EC 2.3.1.168). Catalysed by 2-oxoisovalerate dehydrogenase E2 component (dihydrolipoyl transacylase): KJK29_18320, KJK29_18390.
2-Oxoglutarate + Thiamin diphosphate => 3-Carboxy-1-hydroxypropyl-ThPP. 2-Oxoglutarate + Thiamin diphosphate <=> 3-Carboxy-1-hydroxypropyl-ThPP + CO2 (R00621, EC 1.2.4.2). Catalysed by multifunctional 2-oxoglutarate metabolism enzyme: KJK29_11195.
3-Carboxy-1-hydroxypropyl-ThPP + Enzyme N6-(lipoyl)lysine <=> [Dihydrolipoyllysine-residue succinyltransferase] S-succinyldihydrolipoyllysine + Thiamin diphosphate (R03316, EC 1.2.4.2). Catalysed by multifunctional 2-oxoglutarate metabolism enzyme: KJK29_11195.
Links Thiamin diphosphate + 3-Methyl-2-oxobutanoic acid and 2-Methyl-1-hydroxypropyl-ThPP. 3-Methyl-2-oxobutanoic acid + Thiamin diphosphate <=> 2-Methyl-1-hydroxypropyl-ThPP + CO2 (R07599, EC 1.2.4.4). Catalysed by 2-oxoisovalerate dehydrogenase E1 component subunit alpha: pdhA (KJK29_18330), pdhA (KJK29_18400); 2-oxoisovalerate dehydrogenase E1 component subunit beta: KJK29_18325, KJK29_18395.
Links 2-Methyl-1-hydroxypropyl-ThPP + Enzyme N6-(lipoyl)lysine and Thiamin diphosphate + [Dihydrolipoyllysine-residue (2-methylpropanoyl)transferase] S-(2-methylpropanoyl)dihydrolipoyllysine. 2-Methyl-1-hydroxypropyl-ThPP + Enzyme N6-(lipoyl)lysine <=> [Dihydrolipoyllysine-residue (2-methylpropanoyl)transferase] S-(2-methylpropanoyl)dihydrolipoyllysine + Thiamin diphosphate (R07600, EC 1.2.4.4). Catalysed by 2-oxoisovalerate dehydrogenase E1 component subunit alpha: pdhA; 2-oxoisovalerate dehydrogenase E1 component subunit beta: KJK29_18325, KJK29_18395.
Links Thiamin diphosphate + 4-Methyl-2-oxopentanoate and 3-Methyl-1-hydroxybutyl-ThPP. 4-Methyl-2-oxopentanoate + Thiamin diphosphate <=> 3-Methyl-1-hydroxybutyl-ThPP + CO2 (R07601, EC 1.2.4.4). Catalysed by 2-oxoisovalerate dehydrogenase E1 component subunit alpha: pdhA; 2-oxoisovalerate dehydrogenase E1 component subunit beta: KJK29_18325, KJK29_18395.
Links 3-Methyl-1-hydroxybutyl-ThPP + Enzyme N6-(lipoyl)lysine and Thiamin diphosphate + [Dihydrolipoyllysine-residue (2-methylpropanoyl)transferase] S-(3-methylbutanoyl)dihydrolipoyllysine. 3-Methyl-1-hydroxybutyl-ThPP + Enzyme N6-(lipoyl)lysine <=> [Dihydrolipoyllysine-residue (2-methylpropanoyl)transferase] S-(3-methylbutanoyl)dihydrolipoyllysine + Thiamin diphosphate (R07602, EC 1.2.4.4). Catalysed by 2-oxoisovalerate dehydrogenase E1 component subunit alpha: pdhA; 2-oxoisovalerate dehydrogenase E1 component subunit beta: KJK29_18325, KJK29_18395.
Links Thiamin diphosphate + (S)-3-Methyl-2-oxopentanoic acid and 2-Methyl-1-hydroxybutyl-ThPP. (S)-3-Methyl-2-oxopentanoic acid + Thiamin diphosphate <=> 2-Methyl-1-hydroxybutyl-ThPP + CO2 (R07603, EC 1.2.4.4). Catalysed by 2-oxoisovalerate dehydrogenase E1 component subunit alpha: pdhA; 2-oxoisovalerate dehydrogenase E1 component subunit beta: KJK29_18325, KJK29_18395.
Links 2-Methyl-1-hydroxybutyl-ThPP + Enzyme N6-(lipoyl)lysine and Thiamin diphosphate + [Dihydrolipoyllysine-residue (2-methylpropanoyl)transferase] S-(2-methylbutanoyl)dihydrolipoyllysine. 2-Methyl-1-hydroxybutyl-ThPP + Enzyme N6-(lipoyl)lysine <=> [Dihydrolipoyllysine-residue (2-methylpropanoyl)transferase] S-(2-methylbutanoyl)dihydrolipoyllysine + Thiamin diphosphate (R07604, EC 1.2.4.4). Catalysed by 2-oxoisovalerate dehydrogenase E1 component subunit alpha: pdhA; 2-oxoisovalerate dehydrogenase E1 component subunit beta: KJK29_18325, KJK29_18395.
[Dihydrolipoyllysine-residue succinyltransferase] S-succinyldihydrolipoyllysine => Succinyl-CoA + Enzyme N6-(dihydrolipoyl)lysine. Succinyl-CoA + Enzyme N6-(dihydrolipoyl)lysine <=> CoA + [Dihydrolipoyllysine-residue succinyltransferase] S-succinyldihydrolipoyllysine (R02570, EC 2.3.1.61). Catalysed by multifunctional 2-oxoglutarate metabolism enzyme: KJK29_11195.

## Modules complete in this genome
Glycine cleavage system (M00621)
Pyruvate oxidation, pyruvate => acetyl-CoA (M00307)
Lipoic acid biosynthesis, plants and bacteria, octanoyl-ACP => dihydrolipoyl-E2/H (M00881)
